# Streptomycin biosynthesis - Clavibacter sepedonicus
KEGG pathway cms00521
Organism: Clavibacter sepedonicus (Prokaryotes > Bacteria > Actinomycetota > Clavibacter)
The steps and any description are KEGG's general ones. This genome's genes are matched to them by orthology.
Class: Metabolism > Biosynthesis of other secondary metabolites

Streptomycin is an aminocyclitol-aminoglycoside antibiotic produced by Streptomyces griseus. Streptomycin consists of aminocyclitol (streptidine), 6-deoxyhexose (streptose), and N-methyl-L-glucosamine moieties, which are formed by independent biosynthetic pathways. All of the moieties are derived from D-glucose. The streptidine moiety is synthesized via myo-inositol, which is then oxidized at C-1 and transaminated to give scyllo-inosamine. After phosphorylation, the compound is transamidinated by arginine. The same procedure is repeated at the C-3 position. The streptose moiety is made from D-glucose via a dTDP-glucose pathway. The exact biosynthetic route for the N-methyl-L-glucosamine moiety is unknown, though the biosynthetic gene cluster have been proposed.

dTDP-L-Rha biosynthesis, Glc-1P => dTDP-L-Rha (module M00793, complete in this genome):
(1) D-Glucose 1-phosphate => dTDP-glucose. dTTP + D-Glucose 1-phosphate <=> Diphosphate + dTDP-glucose (R02328, EC 2.7.7.24). Catalysed by glucose-1-phosphate thymidylyltransferase: CMS0632.
(2) dTDP-glucose => dTDP-4-oxo-6-deoxy-D-glucose. dTDP-glucose <=> dTDP-4-oxo-6-deoxy-D-glucose + H2O (R06513, EC 4.2.1.46). Catalysed by dTDP-glucose 4,6-dehydratase: CMS0629.
(3) dTDP-4-oxo-6-deoxy-D-glucose <=> dTDP-4-dehydro-beta-L-rhamnose (R06514, EC 5.1.3.13). Catalysed by dTDP-4-dehydrorhamnose 3,5-epimerase: CMS0631.
(4) dTDP-4-dehydro-beta-L-rhamnose => dTDP-L-rhamnose. dTDP-L-rhamnose + NADP+ <=> dTDP-4-dehydro-beta-L-rhamnose + NADPH + H+ (R02777, EC 1.1.1.133). Catalysed by dTDP-4-dehydrorhamnose reductase: CMS0628.

Further reactions:
* D-Glucose 1-phosphate <=> D-Glucose 6-phosphate (R08639, EC 5.4.2.2). Catalysed by phosphoglucomutase: pgm (CMS0426).
* 1D-myo-Inositol 3-phosphate => myo-Inositol. 1D-myo-Inositol 3-phosphate + H2O <=> myo-Inositol + Orthophosphate (R01187, EC 3.1.3.25). Catalysed by myo-inositol-1(or 4)-monophosphatase: suhB (CMS3003), CMS1334.
* myo-Inositol => 2,4,6/3,5-Pentahydroxycyclohexanone. myo-Inositol + NAD+ <=> 2,4,6/3,5-Pentahydroxycyclohexanone + NADH + H+ (R01183, EC 1.1.1.18). Catalysed by myo-inositol 2-dehydrogenase / D-chiro-inositol 1-dehydrogenase: CMS0361.
* D-Glucose => D-Glucose 6-phosphate. ATP + D-Glucose <=> ADP + D-Glucose 6-phosphate (R00299, EC 2.7.1.2). Catalysed by glucokinase: CMS1830; glucokinase: CMS1355.

Compounds on the reference map, across all species:
D-Glucose; D-Glucose 6-phosphate; D-Glucose 1-phosphate; myo-Inositol; Streptomycin; dTDP-4-dehydro-beta-L-rhamnose; 2,4,6/3,5-Pentahydroxycyclohexanone; dTDP-glucose; Streptidine 6-phosphate; Streptomycin 6-phosphate; 1-Amino-1-deoxy-scyllo-inositol; Dihydrostreptomycin 6-phosphate; 1-Amino-1-deoxy-scyllo-inositol 4-phosphate; 1-Guanidino-1-deoxy-scyllo-inositol 4-phosphate; 1D-1-Guanidino-3-amino-1,3-dideoxy-scyllo-inositol; dTDP-L-rhamnose; dTDP-L-dihydrostreptose; 1D-myo-Inositol 3-phosphate; 1-Guanidino-1-deoxy-scyllo-inositol; 1D-1-Guanidino-1-deoxy-3-dehydro-scyllo-inositol; O-(1->4)-alpha-L-Dihydrostreptosyl-streptidine 6-phosphate; NDP-N-methyl-L-glucosamine; N1-Amidinostreptamine 6-phosphate; dTDP-4-oxo-6-deoxy-D-glucose

Modules complete in this genome:
* dTDP-L-Rha biosynthesis, Glc-1P => dTDP-L-Rha (M00793)

Related pathways:
* Polyketide sugar unit biosynthesis
